# Coenzyme metabolism > tetrapyrrol biosynthesis > protoporphyrin IX formation > coproporphyrinogen III oxidase activities

Organism: Physcomitrium patens
Source: MapMan bin assignment (PLAZA 5.0)

Coenzyme metabolism > tetrapyrrol biosynthesis > protoporphyrin IX formation > coproporphyrinogen III oxidase activities > oxygen-dependent coproporphyrinogen III oxidase (HemF) (3):
LOC112292663, LOC112275085, LOC112273886

Coenzyme metabolism > tetrapyrrol biosynthesis > protoporphyrin IX formation > coproporphyrinogen III oxidase activities > oxygen-independent coproporphyrinogen III oxidase (HemN) (1):
- LOC112290822 (uncharacterized LOC112290822)

Identifier: 7.12.4.2
Parent bin: Coenzyme metabolism > tetrapyrrol biosynthesis > protoporphyrin IX formation
Child terms with annotated genes: Coenzyme metabolism > tetrapyrrol biosynthesis > protoporphyrin IX formation > coproporphyrinogen III oxidase activities > oxygen-dependent coproporphyrinogen III oxidase (HemF) (3); Coenzyme metabolism > tetrapyrrol biosynthesis > protoporphyrin IX formation > coproporphyrinogen III oxidase activities > oxygen-independent coproporphyrinogen III oxidase (HemN) (1)
